Organism: Marinifilum flexuosum. Proteins placed by automatic annotation (unreviewed entries).

Sub-pathway: N(2)-acetyl-L-ornithine from L-glutamate
Step 2 of 4: acetylglutamate kinase (EC 2.7.2.8). Genes: argB (BXY64_3558, A0A419WTE0)
  N-acetyl-L-glutamate + ATP = N-acetyl-L-glutamyl 5-phosphate + ADP [RHEA:14629]
Step 3 of 4: N-acetyl-gamma-glutamyl-phosphate reductase (EC 1.2.1.38). Genes: argC (BXY64_3560, A0A419WT99)
  N-acetyl-L-glutamate 5-semialdehyde + phosphate + NADP(+) = N-acetyl-L-glutamyl 5-phosphate + NADPH + H(+) [RHEA:21588]

Sub-pathway: carbamoyl phosphate from bicarbonate
Step 1 of 1: carbamoyl-phosphate synthase (glutamine-hydrolyzing) (EC 6.3.5.5). Genes: carA (BXY64_3555, A0A419WT81)
  hydrogencarbonate + L-glutamine + 2 ATP + H2O = carbamoyl phosphate + L-glutamate + 2 ADP + phosphate + 2 H(+) [RHEA:18633]
  L-glutamine + H2O = L-glutamate + NH4(+) [RHEA:15889]

Sub-pathway: L-arginine from L-ornithine and carbamoyl phosphate
Step 3 of 3: argininosuccinate lyase (EC 4.3.2.1). Genes: argH (BXY64_3556, A0A419WTC4)
  2-(N(omega)-L-arginino)succinate = fumarate + L-arginine [RHEA:24020]

Not placed at a step:
Other members. Genes: BXY64_3561 (A0A419WTB4)

Pathway: L-arginine biosynthesis (amino-acid biosynthesis) in Marinifilum flexuosum.
